Fatty acid biosynthesis in Brachypodium distachyon

Class: Lipid metabolism. Proteins placed by automatic annotation (unreviewed entries).

Member: 3-oxoacyl-[acyl-carrier-protein] reductase (EC 1.1.1.100). Genes: LOC100825420 (I1I9U8), LOC100843198 (I1ITD4), LOC100826298 (I1IWW9)
  a (3R)-hydroxyacyl-[ACP] + NADP(+) = a 3-oxoacyl-[ACP] + NADPH + H(+) [RHEA:17397]
Member: very-long-chain 3-oxoacyl-CoA synthase (EC 2.3.1.199). Genes: LOC100826902 (I1H7Z5), LOC100833827 (I1H901), BRADI_2g15720v3 (I1HG61), LOC100837378 (I1HG96), LOC100831254 (I1HYL0), LOC100825428 (I1I408), LOC100823814 (I1IKR3), LOC100844547 (A0A0Q3H5T6), LOC100833590 (A0A2K2CYI6), LOC100822993 (A0A2K2DU04)
  a very-long-chain acyl-CoA + malonyl-CoA + H(+) = a very-long-chain 3-oxoacyl-CoA + CO2 + CoA [RHEA:32727]
Member: very-long-chain (3R)-3-hydroxyacyl-CoA dehydratase (EC 4.2.1.134). Genes: LOC106866263 (I1HC21), LOC100821089 (I1HC22), LOC100842646 (I1HVR4), BRADI_2g23200v3 (A0A2K2DA06)
  a very-long-chain (3R)-3-hydroxyacyl-CoA = a very-long-chain (2E)-enoyl-CoA + H2O [RHEA:45812]
Other members. Genes: LOC100835305 (I1GVI5), LOC100839187 (I1GZ69), LOC100839378 (I1GZ70), LOC100839678 (I1GZ71), LOC100827753 (I1GZF8), LOC104581701 (I1H363), LOC100831069 (I1H4Z4), LOC100835770 (I1H9F5), LOC100837673 (I1HNC1), LOC100836571 (I1I4M1), LOC100824293 (I1IDS8), LOC100834973 (I1IH76), LOC100841667 (I1IMQ1), LOC100829634 (A0A0Q3EUB7), LOC100839002 (A0A0Q3FRA1), BRADI_4g03767v3 (A0A0Q3HDD6), LOC100845622 (A0A0Q3LBS0), LOC100838880 (A0A2K2DPA2)
